Arginine and proline metabolism in Staphylococcus succinus subsp succinus DSM 14617
Subsystem of AGORA2 Staphylococcus succinus subsp succinus DSM 14617, a genome-scale metabolic model of Staphylococcus succinus subsp succinus DSM 14617, version 2.01. It holds 24 reactions and 30 genes.

1. 5-deoxyadenosine nuclosidase
   5-Deoxyadenosine + H2O → 5-deoxyribose + Adenine  (cytosol)

2. allophanate hydrolase, EC 3.5.1.54
   Allophanate + H2O + 3 H+ → 2 CO2 + 2 Ammonium  (cytosol)
   Genes: (AA913_RS05185 or AA913_RS08060) and (AA913_RS08055 or AA913_RS05190)

3. amidase, EC 3.5.1.4
   4-Guanidinobutanamide + H2O → 4-Guanidinobutanoate + Ammonium  (cytosol)
   Genes: AA913_RS13240

4. amidase, EC 3.5.1.4
   H2O + 2-Phenylacetamide → Ammonium + phenylacetate  (cytosol)
   Genes: AA913_RS13240

5. amidase, EC 3.5.1.4
   Acetamide + H2O → Acetate + Ammonium  (cytosol)
   Genes: AA913_RS13240

6. amidase, EC 3.5.1.4
   Acrylamide + H2O → acrylate + Ammonium  (cytosol)
   Genes: AA913_RS13240

7. arginine decarboxylase, EC 4.1.1.19
   L-arginine + H+ → agmatinium(2+) + CO2  (cytosol)
   Genes: AA913_RS12160

8. Carbamate kinase
   ATP + CO2 + Ammonium → ADP + Carbamoyl phosphate + 2 H+  (cytosol)
   Genes: AA913_RS06545

9. L-Erythro-4-Hydroxyglutamate:2-Oxoglutarate Aminotransferase, EC 2.6.1.1
   2-Oxoglutarate + erythro-4-hydroxy-L-glutamate(1-) → 4-hydroxy-2-oxoglutarate(2-) + L-glutamate  (cytosol)
   Genes: AA913_RS07875 or AA913_RS08460 or AA913_RS07385 or AA913_RS10140

10. 2-dehydro-3-deoxy-phosphogluconate aldolase, EC 4.1.2.14
   4-hydroxy-2-oxoglutarate(2-) ⇌ glyoxylate + Pyruvate  (cytosol)
   Genes: (AA913_RS11040 or AA913_RS02030) and (AA913_RS11040 or AA913_RS02030)

11. ornithine transacetylase, EC 2.3.1.35
   N(2)-acetyl-L-ornithine + L-glutamate ⇌ N-acetyl-L-glutamate(2-) + Ornithine  (cytosol)
   Genes: AA913_RS10035

12. acetylglutamate kinase, EC 2.7.2.8
   N-acetyl-L-glutamate(2-) + ATP → N-acetyl-L-gamma-glutamyl phosphate(3-) + ADP  (cytosol)
   Genes: AA913_RS10040

13. ornithine cyclodeaminase, EC 4.3.1.12
   Ornithine → Ammonium + L-proline  (cytosol)
   Genes: AA913_RS11000

14. L-ProlineNADP+ 5-oxidoreductase, EC 1.5.1.2
   NADP+ + L-proline ⇌ 1-Pyrroline-5-carboxylate + 2 H+ + NADPH  (cytosol)
   Genes: AA913_RS04695

15. L-ProlineNAD+ 5-Oxidoreductase, EC 1.5.1.2, 1.5.99.8
   NAD+ + L-proline → 1-Pyrroline-5-carboxylate + 2 H+ + NADH  (cytosol)
   Genes: AA913_RS04695

16. Proline Dehydrogenase, EC 1.5.-.-, 1.5.99.8
   FAD + L-proline → 1-Pyrroline-5-carboxylate + FADH2 + H+  (cytosol)
   Genes: AA913_RS12355 or AA913_RS05980

17. ornithine transaminase, EC 2.6.1.13
   2-Oxoglutarate + Ornithine → L-Glutamate 5-semialdehyde + L-glutamate  (cytosol)
   Genes: AA913_RS10025

18. methylthioadenosine nucleosidase, EC 3.2.2.16
   5-Methylthioadenosine + H2O → 5-Methylthio-D-ribose + Adenine  (cytosol)
   Genes: AA913_RS05160 and AA913_RS05160

19. Nitric Oxide Synthase (Intermediate Forming), EC 1.14.13.39
   L-arginine + H+ + NADPH + O2 → H2O + NADP+ + N-(omega)-Hydroxyarginine  (cytosol)
   Genes: AA913_RS11985

20. N-(omega)-Hydroxyarginine,NADPH:oxygen oxidoreductase (nitric-oxide-forming), EC 1.14.13.165
   NADPH + 2 N-(omega)-Hydroxyarginine + 2 O2 → 2 L-citrulline + 2 H2O + H+ + NADP+ + 2 Nitric oxide  (cytosol)
   Genes: AA913_RS11985

21. Proline dehydrogenase (trans-4-Hydroxy-L-proline), EC 1.5.99.8
   trans-4-hydroxy-L-proline + FAD ⇌ L-1-Pyrroline-3-hydroxy-5-carboxylate + FADH2 + H+  (cytosol)
   Genes: AA913_RS12355 or AA913_RS05980

22. Spermidine acetyltransferase, EC 2.3.1.57
   Acetyl-CoA + Spermidine → N(1)-acetylspermidinium(2+) + CoA + H+  (cytosol)
   Genes: AA913_RS05750

23. Spermidine acetyltransferase (N8), EC 2.3.1.57, 2.6.1.29
   Acetyl-CoA + Spermidine → CoA + H+ + N(8)-acetylspermidinium(2+)  (cytosol)
   Genes: AA913_RS05750

24. urease, EC 3.5.1.5
   H2O + 2 H+ + Urea → CO2 + 2 Ammonium  (cytosol)
   Genes: (AA913_RS04175 and AA913_RS04170 and AA913_RS04165) or (AA913_RS04185 and AA913_RS04180 and AA913_RS04190 and AA913_RS04195)

Genes: AA913_RS10040, AA913_RS05185, AA913_RS08060, AA913_RS08055, AA913_RS05190, AA913_RS13240, AA913_RS12160, AA913_RS06545, AA913_RS11040, AA913_RS02030, AA913_RS07875, AA913_RS08460, AA913_RS07385, AA913_RS10140, AA913_RS05160, AA913_RS11985, AA913_RS11000, AA913_RS10025, AA913_RS10035, AA913_RS04695, AA913_RS12355, AA913_RS05980, AA913_RS05750, AA913_RS04175, AA913_RS04170, AA913_RS04165, AA913_RS04185, AA913_RS04180, AA913_RS04190, AA913_RS04195